Reactions with no subsystem in Paracoccus aminophilus JCM 7686
Subsystem of EMBL GEMs Paracoccus aminophilus JCM 7686, a genome-scale metabolic model of Paracoccus aminophilus JCM 7686. It holds 16 reactions and 13 genes.

1. Alcohol dehydrogenase (propanol), EC 1.1.1.202
   Nicotinamide adenine dinucleotide + 1-Propanol <=> H+ + Nicotinamide adenine dinucleotide - reduced + Propanal  (cytosol)
   Genes: WP_041528442.1

2. Arsenate reductase (thioredoxin), EC 1.20.4.4
   Arsenate + Reduced thioredoxin => Arsenite + H2O + Oxidized thioredoxin  (cytosol)
   Genes: WP_020949582.1

3. 4 carboxymuconolactone decarboxylase, EC 4.1.1.44
   4-Carboxymuconolactone => CO2 + H+ + 5-Oxo-4,5-dihydrofuran-2-acetate  (cytosol)
   Genes: WP_020952185.1

4. 3 hydroxyacyl CoA dehydratase  3 hydroxydodecanoyl CoA
   (S)-3-Hydroxydodecanoyl-CoA <=> H2O + Trans Dodec 2 enoyl CoA  (cytosol)
   Genes: WP_020953071.1

5. NAD(P)H-flavin oxidoreductase, EC 1.5.1.39
   Reduced FMN + Nicotinamide adenine dinucleotide phosphate => FMN + H+ + Nicotinamide adenine dinucleotide phosphate - reduced  (cytosol)
   Genes: WP_020950919.1 or WP_020951436.1

6. Glutaredoxin reductase, EC 1.8.4.2
   Glutaredoxin (oxidized) + 2 Reduced glutathione => Glutaredoxin (reduced) + Oxidized glutathione  (cytosol)
   Genes: WP_020951662.1

7. SCYSSL
   2 Reduced glutathione + S-Sulfo-L-cysteine <=> L-Cysteine + Oxidized glutathione + H+ + Sulfite  (cytosol)

8. Biomass reaction
   0.000215957 10-Formyltetrahydrofolate + 0.497466 L-Alanine + 0.000215957 S-Adenosyl-L-methionine + 0.286451 L-Arginine + 0.233442 L-Asparagine + 0.233442 L-Aspartate + 52.4155 ATP + 0.00504062 Calcium + 0.00504062 Chloride + 0.000557809 Coenzyme A + 9.68419e-05 Co2+ + 0.129292 CTP + 0.000686609 Cu2+ + 0.0886878 L-Cysteine + 0.0253397 DATP + 0.0261638 DCTP + 0.0261638 DGTP + 0.0253397 DTTP + 0.000215957 Flavin adenine dinucleotide oxidized + 0.00650293 Fe2+ + 0.00756142 Fe3+ + 0.254849 L-Glutamine + 0.254849 L-Glutamate + 0.59329 Glycine + 0.208303 GTP + 47.0666 H2O + 0.0917461 L-Histidine + 0.281354 L-Isoleucine + 0.189029 Potassium + 0.436303 L-Leucine + 0.332324 L-Lysine + 0.148832 L-Methionine + 0.00840103 Magnesium + 0.000215957 5,10-Methylenetetrahydrofolate + 0.000669178 Mn2+ + 9.68419e-05 Menaquinol 8 + 0.00177318 Nicotinamide adenine dinucleotide + 0.000432883 Nicotinamide adenine dinucleotide phosphate + 0.179414 L-Phenylalanine + 0.214074 L-Proline + 0.000215957 Pyridoxal 5'-phosphate + 0.000215957 Riboflavin + 0.208977 L-Serine + 0.004201 Sulfate + 0.000215957 5,6,7,8-Tetrahydrofolate + 0.000215957 Thiamine diphosphate + 0.245675 L-Threonine + 0.0550478 L-Tryptophan + 0.133541 L-Tyrosine + 0.0968419 Undecaprenyl-diphospho-N-acetylmuramoyl-(N-acetylglucosamine)-L-ala-D-glu-meso-2,6-diaminopimeloyl-D-ala-D-ala + 0.139553 UTP + 0.409798 L-Valine + 0.000330231 Zinc => 52.2462 ADP + 52.2462 H+ + 52.242 Phosphate + 0.749462 Diphosphate  (cytosol)

9. 3 hydroxyacyl CoA dehydrogenase  acetoacetyl CoA
   Acetoacetyl-CoA + H+ + Nicotinamide adenine dinucleotide - reduced <=> Nicotinamide adenine dinucleotide + S 3 Hydroxybutyryl CoA  (cytosol)
   Genes: WP_020949110.1

10. 3 hydroxyacyl CoA dehydratase  3 hydroxybutanoyl CoA
   S 3 Hydroxybutyryl CoA <=> Crotonoyl-CoA + H2O  (cytosol)
   Genes: WP_020953071.1

11. HOPNTAL3, EC 4.1.3.39
   4-Hydroxy-2-oxopentanoate => Acetaldehyde + Pyruvate  (cytosol)

12. IMP cyclohydrolase, EC 3.5.4.10
   5-Formamido-1-(5-phospho-D-ribosyl)imidazole-4-carboxamide => H2O + IMP  (cytosol)
   Genes: WP_020951946.1

13. 3-ketoacyl-CoA thiolase, EC 2.3.1.9
   3-Oxohexanoyl-CoA + Coenzyme A => Acetyl-CoA + Butanoyl-CoA  (cytosol)
   Genes: WP_020953008.1

14. Hydroxymethylglutaryl CoA synthase (ir), EC 2.3.3.10
   Acetoacetyl-CoA + Acetyl-CoA + H2O => Coenzyme A + H+ + Hydroxymethylglutaryl CoA  (cytosol)

15. NADH oxidase, EC 1.6.3.3
   H+ + Nicotinamide adenine dinucleotide - reduced + O2 => Hydrogen peroxide + Nicotinamide adenine dinucleotide  (cytosol)
   Genes: WP_020951933.1 and WP_020952312.1

16. Phosphoglycerate kinase
   3-Phospho-D-glyceroyl phosphate + ADP <=> 3-Phospho-D-glycerate + ATP  (cytosol)
   Genes: WP_020949605.1

Genes: WP_041528442.1, WP_020949582.1, WP_020952185.1, WP_020953071.1, WP_020950919.1, WP_020951436.1, WP_020951662.1, WP_020949110.1, WP_020951946.1, WP_020953008.1, WP_020951933.1, WP_020952312.1, WP_020949605.1